MapMan bin: Multi-process regulation > calcium-dependent signalling > CBL-CIPK calcium sensor and kinase complex > calcium sensor (CBL)
Species: Durio zibethinus
Database: MapMan bin assignment (PLAZA 5.0)
Identifier: 27.7.6.1
Parent bin: Multi-process regulation > calcium-dependent signalling > CBL-CIPK calcium sensor and kinase complex

Genes assigned to this bin (11):
- Duzib235G1461
- Duzib150G1160
- Duzib084G1384
- Duzib084G0461
- Duzib187G0876
- Duzib213G0474
- Duzib068G0785
- Duzib160G0222
- Duzib068G1009
- Duzib205G0281
- Duzib268G0716
